Organism: Durio zibethinus
Source: MapMan bin assignment (PLAZA 5.0)

Component NDUFB1 (2):
Duzib192G0253, Duzib235G0800

Component NDUFB2 (3):
Duzib093G0667, Duzib116G0823, Duzib041G0756

Component NDUFB3 (1):
Duzib133G0295

Component NDUFB4 (2):
Duzib170G0040, Duzib177G0654

Component NDUFB7 (3):
Duzib251G0939, Duzib268G1003, Duzib248G0639

Component NDUFB8 (2):
Duzib084G0333, Duzib205G1156

Component NDUFB9 (2):
Duzib052G0771, Duzib132G1204

Component NDUFB10 (4):
Duzib068G0917, Duzib084G0409, Duzib205G0602, Duzib205G1322

Component NDUFB11 (2):
Duzib128G1036 Duzib093G1593

MapMan bin: Cellular respiration > oxidative phosphorylation > NADH dehydrogenase complex > non-core modules > beta subcomplex
Identifier: 2.4.1.4.2
Parent bin: Cellular respiration > oxidative phosphorylation > NADH dehydrogenase complex > non-core modules
Child terms with annotated genes: Cellular respiration > oxidative phosphorylation > NADH dehydrogenase complex > non-core modules > beta subcomplex > component NDUFB1 (2); Cellular respiration > oxidative phosphorylation > NADH dehydrogenase complex > non-core modules > beta subcomplex > component NDUFB2 (3); Cellular respiration > oxidative phosphorylation > NADH dehydrogenase complex > non-core modules > beta subcomplex > component NDUFB3 (1); Cellular respiration > oxidative phosphorylation > NADH dehydrogenase complex > non-core modules > beta subcomplex > component NDUFB4 (2); Cellular respiration > oxidative phosphorylation > NADH dehydrogenase complex > non-core modules > beta subcomplex > component NDUFB7 (3); Cellular respiration > oxidative phosphorylation > NADH dehydrogenase complex > non-core modules > beta subcomplex > component NDUFB8 (2); Cellular respiration > oxidative phosphorylation > NADH dehydrogenase complex > non-core modules > beta subcomplex > component NDUFB9 (2); Cellular respiration > oxidative phosphorylation > NADH dehydrogenase complex > non-core modules > beta subcomplex > component NDUFB10 (4); Cellular respiration > oxidative phosphorylation > NADH dehydrogenase complex > non-core modules > beta subcomplex > component NDUFB11 (2)
